Phenylalanine, tyrosine and tryptophan biosynthesis - Amycolatopsis orientalis
KEGG pathway aori00400
Organism: Amycolatopsis orientalis (Prokaryotes > Bacteria > Actinomycetota > Amycolatopsis)
Derived from the reference map by orthology, which does not show that the pathway is active here.
Class: Metabolism > Amino acid metabolism

Shikimate pathway, phosphoenolpyruvate + erythrose-4P => chorismate (module M00022, partly present)
1) Phosphoenolpyruvate + D-Erythrose 4-phosphate => 2-Dehydro-3-deoxy-D-arabino-heptonate 7-phosphate. Phosphoenolpyruvate + D-Erythrose 4-phosphate + H2O <=> 2-Dehydro-3-deoxy-D-arabino-heptonate 7-phosphate + Orthophosphate (R01826, EC 2.5.1.54). Catalysed by 3-deoxy-7-phosphoheptulonate synthase: SD37_27460, SD37_33590, SD37_13170, SD37_16775.
2) 2-Dehydro-3-deoxy-D-arabino-heptonate 7-phosphate => 3-Dehydroquinate. 2-Dehydro-3-deoxy-D-arabino-heptonate 7-phosphate <=> 3-Dehydroquinate + Orthophosphate (R03083, EC 4.2.3.4). Catalysed by 3-dehydroquinate synthase: SD37_14675.
3) 3-Dehydroquinate <=> 3-Dehydroshikimate. 3-Dehydroquinate <=> 3-Dehydroshikimate + H2O (R03084, EC 4.2.1.10). Catalysed by 3-dehydroquinate dehydratase II: SD37_14680.
4) 3-Dehydroshikimate <=> Shikimate. Reaction R02413. No gene is listed for this step.
5) Shikimate => Shikimate 3-phosphate. ATP + Shikimate <=> ADP + Shikimate 3-phosphate (R02412, EC 2.7.1.71). Catalysed by shikimate kinase: SD37_14665.
6) Shikimate 3-phosphate <=> 5-O-(1-Carboxyvinyl)-3-phosphoshikimate. Phosphoenolpyruvate + Shikimate 3-phosphate <=> Orthophosphate + 5-O-(1-Carboxyvinyl)-3-phosphoshikimate (R03460, EC 2.5.1.19). Catalysed by 3-phosphoshikimate 1-carboxyvinyltransferase: SD37_24775, SD37_07650.
7) 5-O-(1-Carboxyvinyl)-3-phosphoshikimate => Chorismate. 5-O-(1-Carboxyvinyl)-3-phosphoshikimate <=> Chorismate + Orthophosphate (R01714, EC 4.2.3.5). Catalysed by chorismate synthase: SD37_14660.

Tryptophan biosynthesis, chorismate => tryptophan (module M00023, partly present)
1) Chorismate => Anthranilate. Chorismate + Ammonia <=> Anthranilate + Pyruvate + H2O (R00985, EC 4.1.3.27). Catalysed by anthranilate synthase component I: SD37_27535. Alternatively: Chorismate + L-Glutamine <=> Anthranilate + Pyruvate + L-Glutamate (R00986, EC 4.1.3.27). Catalysed by anthranilate synthase component I: SD37_27535.
2) Anthranilate <=> N-(5-Phospho-D-ribosyl)anthranilate. N-(5-Phospho-D-ribosyl)anthranilate + Diphosphate <=> Anthranilate + 5-Phospho-alpha-D-ribose 1-diphosphate (R01073, EC 2.4.2.18). Catalysed by anthranilate phosphoribosyltransferase: SD37_28000.
3) N-(5-Phospho-D-ribosyl)anthranilate <=> 1-(2-Carboxyphenylamino)-1-deoxy-D-ribulose 5-phosphate (R03509, EC 5.3.1.24). Catalysed by phosphoribosyl isomerase A: SD37_27620.
4) 1-(2-Carboxyphenylamino)-1-deoxy-D-ribulose 5-phosphate <=> Indoleglycerol phosphate. 1-(2-Carboxyphenylamino)-1-deoxy-D-ribulose 5-phosphate <=> Indoleglycerol phosphate + CO2 + H2O (R03508, EC 4.1.1.48). Catalysed by indole-3-glycerol phosphate synthase: SD37_27525.
5) Indoleglycerol phosphate <=> L-Tryptophan. L-Serine + Indoleglycerol phosphate <=> L-Tryptophan + D-Glyceraldehyde 3-phosphate + H2O (R02722, EC 4.2.1.20). Catalysed by tryptophan synthase alpha chain: SD37_27515; tryptophan synthase beta chain: SD37_27520; tryptophan synthase beta chain: SD37_32540.

Phenylalanine biosynthesis, chorismate => phenylpyruvate => phenylalanine (module M00024, partly present)
1) Chorismate <=> Prephenate (R01715, EC 5.4.99.5). Catalysed by chorismate mutase: SD37_35385, SD37_37290.
2) Prephenate => Phenylpyruvate. Prephenate <=> Phenylpyruvate + H2O + CO2 (R01373, EC 4.2.1.51, 4.2.1.91). Catalysed by cyclohexadienyl dehydratase: SD37_03780; prephenate dehydratase: SD37_40915.
3) Phenylpyruvate <=> L-Phenylalanine. L-Phenylalanine + 2-Oxoglutarate <=> Phenylpyruvate + L-Glutamate (R00694, EC 2.6.1.1, 2.6.1.9). Catalysed by aspartate aminotransferase: SD37_38085, SD37_16750; histidinol-phosphate aminotransferase: SD37_27700, SD37_32745, SD37_40355.

Tyrosine biosynthesis, chorismate => HPP => tyrosine (module M00025, partly present)
1) Chorismate <=> Prephenate. Reaction R01715 (SD37_35385, SD37_37290), as in step 1 of module M00024.
2) Prephenate <=> 3-(4-Hydroxyphenyl)pyruvate. Prephenate + NAD+ <=> 3-(4-Hydroxyphenyl)pyruvate + CO2 + NADH + H+ (R01728, EC 1.3.1.12). Catalysed by prephenate dehydrogenase: SD37_33740, SD37_40125.
3) 3-(4-Hydroxyphenyl)pyruvate <=> L-Tyrosine. L-Tyrosine + 2-Oxoglutarate <=> 3-(4-Hydroxyphenyl)pyruvate + L-Glutamate (R00734, EC 2.6.1.1, 2.6.1.9). Catalysed by aspartate aminotransferase: SD37_38085, SD37_16750; histidinol-phosphate aminotransferase: SD37_27700, SD37_32745, SD37_40355.

Further reactions
- L-Arogenate => L-Phenylalanine. L-Arogenate <=> L-Phenylalanine + H2O + CO2 (R00691, EC 4.2.1.51, 4.2.1.91). Catalysed by cyclohexadienyl dehydratase: SD37_03780; prephenate dehydratase: SD37_40915.
- 3-Dehydroshikimate => 3,4-Dihydroxybenzoate. 3-Dehydroshikimate <=> 3,4-Dihydroxybenzoate + H2O (R01627, EC 4.2.1.118). Catalysed by 3-dehydroshikimate dehydratase: SD37_18150.
- Shikimate <=> 3-Dehydroshikimate. Shikimate + NAD+ <=> 3-Dehydroshikimate + NADH + H+ (R06847, EC 1.1.1.24). Catalysed by quinate/shikimate dehydrogenase (NAD+): SD37_18145.
- Indoleglycerol phosphate <=> Indole. Indoleglycerol phosphate <=> Indole + D-Glyceraldehyde 3-phosphate (R02340, EC 4.2.1.20). Catalysed by tryptophan synthase alpha chain: SD37_27515; tryptophan synthase beta chain: SD37_27520; tryptophan synthase beta chain: SD37_32540.
- Indole => L-Tryptophan. L-Serine + Indole <=> L-Tryptophan + H2O (R00674, EC 4.2.1.20). Catalysed by tryptophan synthase alpha chain: SD37_27515; tryptophan synthase beta chain: SD37_27520; tryptophan synthase beta chain: SD37_32540.
- Quinate <=> 3-Dehydroquinate. Quinate + NAD+ <=> 3-Dehydroquinate + NADH + H+ (R01872, EC 1.1.1.24). Catalysed by quinate/shikimate dehydrogenase (NAD+): SD37_18145.
